Peptidoglycan biosynthesis in Shimia litoralis

Class: Cell wall biogenesis. Proteins placed by automatic annotation (unreviewed entries).

Member: D-alanine--D-alanine ligase (EC 6.3.2.4). Genes: ddl (FAP39_04070, A0A4U7N8U6)
  2 D-alanine + ATP = D-alanyl-D-alanine + ADP + phosphate + H(+) [RHEA:11224]
Member: UDP-N-acetylmuramate dehydrogenase (EC 1.3.1.98). Genes: murB (FAP39_04075, A0A4U7N7X0)
  UDP-N-acetyl-alpha-D-muramate + NADP(+) = UDP-N-acetyl-3-O-(1-carboxyvinyl)-alpha-D-glucosamine + NADPH + H(+) [RHEA:12248]
Member: glutamate racemase (EC 5.1.1.3). Genes: murI (FAP39_08975, A0A4U7N8K8)
  L-glutamate = D-glutamate [RHEA:12813]
Member: UDP-N-acetylmuramoyl-L-alanine--D-glutamate ligase (EC 6.3.2.9). Genes: murD (FAP39_04110, A0A4U7NAH6)
  UDP-N-acetyl-alpha-D-muramoyl-L-alanine + D-glutamate + ATP = UDP-N-acetyl-alpha-D-muramoyl-L-alanyl-D-glutamate + ADP + phosphate + H(+) [RHEA:16429]
Member: UDP-N-acetylglucosamine 1-carboxyvinyltransferase (EC 2.5.1.7). Genes: murA (FAP39_16980, A0A4U7MRX6)
  phosphoenolpyruvate + UDP-N-acetyl-alpha-D-glucosamine = UDP-N-acetyl-3-O-(1-carboxyvinyl)-alpha-D-glucosamine + phosphate [RHEA:18681]
Member: UDP-N-acetylmuramate--L-alanine ligase (EC 6.3.2.8). Genes: murC (FAP39_04090, A0A4U7N7C6)
  UDP-N-acetyl-alpha-D-muramate + L-alanine + ATP = UDP-N-acetyl-alpha-D-muramoyl-L-alanine + ADP + phosphate + H(+) [RHEA:23372]
Member: UDP-N-acetylmuramoyl-L-alanyl-D-glutamate--2,6-diaminopimelate ligase (EC 6.3.2.13). Genes: murE (FAP39_04125, A0A4U7N7Y2)
  UDP-N-acetyl-alpha-D-muramoyl-L-alanyl-D-glutamate + meso-2,6-diaminopimelate + ATP = UDP-N-acetyl-alpha-D-muramoyl-L-alanyl-gamma-D-glutamyl-meso-2,6-diaminopimelate + ADP + phosphate + H(+) [RHEA:23676]
Member: peptidoglycan glycosyltransferase (EC 2.4.99.28). Genes: pbpC (FAP39_13695, A0A4U7MXI0), FAP39_13580 (A0A4U7MY94), mtgA (FAP39_11515, A0A4U7N155), FAP39_01975 (A0A4U7N7V5), rodA (FAP39_01075, A0A4U7NAG2)
  [GlcNAc-(1->4)-Mur2Ac(oyl-L-Ala-gamma-D-Glu-L-Lys-D-Ala-D-Ala)](n)-di-trans,octa-cis-undecaprenyl diphosphate + beta-D-GlcNAc-(1->4)-Mur2Ac(oyl-L-Ala-gamma-D-Glu-L-Lys-D-Ala-D-Ala)-di-trans,octa-cis-undecaprenyl diphosphate = [GlcNAc-(1->4)-Mur2Ac(oyl-L-Ala-gamma-D-Glu-L-Lys-D-Ala-D-Ala)](n+1)-di-trans,octa-cis-undecaprenyl diphosphate + di-trans,octa-cis-undecaprenyl diphosphate + H(+) [RHEA:23708]
Member: UDP-N-acetylmuramoyl-tripeptide--D-alanyl-D-alanine ligase (EC 6.3.2.10). Genes: murF (FAP39_04120, A0A4U7N8V5)
  D-alanyl-D-alanine + UDP-N-acetyl-alpha-D-muramoyl-L-alanyl-gamma-D-glutamyl-meso-2,6-diaminopimelate + ATP = UDP-N-acetyl-alpha-D-muramoyl-L-alanyl-gamma-D-glutamyl-meso-2,6-diaminopimeloyl-D-alanyl-D-alanine + ADP + phosphate + H(+) [RHEA:28374]
Member: phospho-N-acetylmuramoyl-pentapeptide-transferase (EC 2.7.8.13). Genes: mraY (FAP39_04115, A0A4U7N794)
  UDP-N-acetyl-alpha-D-muramoyl-L-alanyl-gamma-D-glutamyl-meso-2,6-diaminopimeloyl-D-alanyl-D-alanine + di-trans,octa-cis-undecaprenyl phosphate = di-trans,octa-cis-undecaprenyl diphospho-N-acetyl-alpha-D-muramoyl-L-alanyl-D-glutamyl-meso-2,6-diaminopimeloyl-D-alanyl-D-alanine + UMP [RHEA:28386]
Member: undecaprenyldiphospho-muramoylpentapeptide beta-N-acetylglucosaminyltransferase (EC 2.4.1.227). Genes: murG (FAP39_04095, A0A4V6F3B3)
  di-trans,octa-cis-undecaprenyl diphospho-N-acetyl-alpha-D-muramoyl-L-alanyl-D-glutamyl-meso-2,6-diaminopimeloyl-D-alanyl-D-alanine + UDP-N-acetyl-alpha-D-glucosamine = di-trans,octa-cis-undecaprenyl diphospho-[N-acetyl-alpha-D-glucosaminyl-(1->4)]-N-acetyl-alpha-D-muramoyl-L-alanyl-D-glutamyl-meso-2,6-diaminopimeloyl-D-alanyl-D-alanine + UDP + H(+) [RHEA:31227]
Other members. Genes: FAP39_16610 (A0A4U7MSC2), FAP39_15995 (A0A4U7MSL4), FAP39_16005 (A0A4U7MSM6), FAP39_11290 (A0A4U7N1F9), FAP39_09225 (A0A4U7N5G2), FAP39_06995 (A0A4U7N6C3), FAP39_02755 (A0A4U7N8M1), murJ (FAP39_00950, A0A4U7N913), FAP39_10845 (A0A4V6F1S6)
